Ribosome 50S subunit in Ectobacillus JY-23

Genome GCF_023022965.1 (Bacilli); 31 of 33 orthologous groups present.

- RplA, Ribosomal protein L1 (COG0081): MUG87_RS13170 (WP_247082762.1, 230 aa)
- RplB, Ribosomal protein L2 (COG0090): MUG87_RS13240 (WP_247082776.1, 276 aa)
- RplC, Ribosomal protein L3 (COG0087): MUG87_RS13225 (WP_247082774.1, 210 aa)
- RplD, Ribosomal protein L4 (COG0088): MUG87_RS13230 (WP_247082775.1, 207 aa)
- RplE, Ribosomal protein L5 (COG0094): MUG87_RS13285 (WP_247082777.1, 179 aa)
- RplF, Ribosomal protein L6P/L9E (COG0097): MUG87_RS13300 (WP_247082778.1, 179 aa)
- RplI, Ribosomal protein L9 (COG0359): MUG87_RS12460 (WP_247082582.1, 148 aa)
- RplJ, Ribosomal protein L10 (COG0244): MUG87_RS13175 (WP_124565491.1, 166 aa)
- RplK, Ribosomal protein L11 (COG0080): MUG87_RS13165 (WP_164464297.1, 141 aa)
- RplL, Ribosomal protein L7/L12 (COG0222): MUG87_RS13180 (WP_247082763.1, 120 aa)
- RplM, Ribosomal protein L13 (COG0102): MUG87_RS13390 (WP_124565531.1, 145 aa)
- RplN, Ribosomal protein L14 (COG0093): MUG87_RS13275 (WP_124565510.1, 122 aa)
- RplO, Ribosomal protein L15 (COG0200): MUG87_RS13320 (WP_124565519.1, 146 aa)
- RplP, Ribosomal protein L16/L10AE (COG0197): MUG87_RS13260 (WP_124565507.1, 144 aa)
- RplQ, Ribosomal protein L17 (COG0203): MUG87_RS13365 (WP_124565526.1, 120 aa)
- RplR, Ribosomal protein L18 (COG0256): MUG87_RS13305 (WP_247082779.1, 120 aa)
- RplS, Ribosomal protein L19 (COG0335): MUG87_RS05950 (WP_247086452.1, 114 aa)
- RplT, Ribosomal protein L20 (COG0292): MUG87_RS09275 (WP_124564282.1, 119 aa)
- RplU, Ribosomal protein L21 (COG0261): MUG87_RS08655 (WP_247087070.1, 102 aa)
- RplV, Ribosomal protein L22 (COG0091): MUG87_RS13250 (WP_124565505.1, 113 aa)
- RplW, Ribosomal protein L23 (COG0089): MUG87_RS13235 (WP_124565502.1, 96 aa)
- RplX, Ribosomal protein L24 (COG0198): MUG87_RS13280 (WP_124565511.1, 103 aa)
- RpmA, Ribosomal protein L27 (COG0211): MUG87_RS08645 (WP_124563251.1, 96 aa)
- RpmB, Ribosomal protein L28 (COG0227): MUG87_RS06050 (WP_124563629.1, 62 aa)
- RpmC, Ribosomal protein L29 (COG0255): MUG87_RS13265 (WP_124565508.1, 66 aa)
- RpmD, Ribosomal protein L30/L7E (COG1841): MUG87_RS13315 (WP_124565518.1, 60 aa)
- RpmE, Ribosomal protein L31 (COG0254): MUG87_RS11775 (WP_124564120.1, 81 aa)
- RpmF, Ribosomal protein L32 (COG0333): MUG87_RS06395 (WP_124563571.1, 57 aa)
- RpmG, Ribosomal protein L33 (COG0267): MUG87_RS07900 (WP_028399211.1, 49 aa), MUG87_RS13150 (WP_124565486.1, 48 aa)
- RpmI, Ribosomal protein L35 (COG0291): MUG87_RS09280 (WP_124564283.1, 65 aa)
- RpmJ, Ribosomal protein L36 (COG0257): MUG87_RS13345 (WP_000868344.1, 37 aa)
Not found in this genome: RplY (COG1825), RpmH (COG0230)
